Nucleotide Salvage Pathway in Streptomyces atratus OK008
Subsystem of EMBL GEMs Streptomyces atratus OK008, a genome-scale metabolic model of Streptomyces atratus OK008. It holds 108 reactions and 67 genes.
The model file names no subsystems; reactions are grouped by the subsystem or pathway that their identifiers have in BiGG, VMH, KEGG or MetaCyc, so a group may be only a fragment of its pathway.

reaction | equation | compartment | EC | gene rule | PMID
2',3'-cyclic-nucleotide phosphodiesterase (UMP) (periplasm) | 2',3'-Cyclic UMP + H2O -> 3'-UMP + H+ | periplasm | 3.1.4.16 | WP_037699244.1 | -
3'-nucleotidase (UMP) (periplasm) | 3'-UMP + H2O -> Phosphate + Uridine | periplasm | 3.1.3.6 | WP_037699244.1 | -
2',3'-cyclic-nucleotide phosphodiesterase (CMP) (periplasm) | 2',3'-Cyclic CMP + H2O -> 3'-cmp + H+ | periplasm | 3.1.4.16 | WP_037699244.1 | -
3'-nucleotidase (CMP) (periplasm) | 3'-cmp + H2O -> Cytidine + Phosphate | periplasm | 3.1.3.6 | WP_037699244.1 | -
2',3'-cyclic-nucleotide phosphodiesterase (AMP) (periplasm) | 2',3'-Cyclic AMP + H2O -> 3'-AMP + H+ | periplasm | 3.1.4.16 | WP_037699244.1 | -
3'-nucleotidase (AMP) (periplasm) | 3'-AMP + H2O -> Adenosine + Phosphate | periplasm | 3.1.3.6 | WP_037699244.1 | -
2',3'-cyclic-nucleotide phosphodiesterase (GMP) (periplasm) | 2',3'-Cyclic GMP + H2O -> 3'-GMP + H+ | periplasm | 3.1.4.16 | WP_037699244.1 | -
3'-nucleotidase (GMP) (periplasm) | 3'-GMP + H2O -> Guanosine + Phosphate | periplasm | 3.1.3.6 | WP_037699244.1 | -
Adenylate kinase | AMP + ATP <-> 2 ADP | cytosol | 2.7.4.3 | WP_037688021.1 | -
Adentylate kinase (GTP) | AMP + GTP <-> ADP + GDP | cytosol | 2.7.4.4 | WP_037688021.1 | -
Adenylate cyclase | ATP -> CAMP + Diphosphate | cytosol | 4.6.1.1 | WP_037688450.1 or WP_078839915.1 | -
3',5'-cyclic-nucleotide phosphodiesterase | CAMP + H2O -> AMP + H+ | cytosol | 3.1.4.53 | WP_037693343.1 | -
ADPribose diphosphatase | ADPribose + H2O -> AMP + 2 H+ + Alpha-D-Ribose 5-phosphate | cytosol | 3.6.1.13 | WP_037691783.1 or WP_037692917.1 or WP_037695509.1 or WP_037698970.1 or WP_037700126.1 or WP_037700156.1 | -
ATP amine hydrolysis (spontaneous) | ATP + H+ + H2O -> ITP + Ammonium | cytosol | 3.5.4.18 | none (spontaneous) | -
Adentylate kinase (ITP) | AMP + ITP <-> ADP + IDP | cytosol | - | WP_037688021.1 | -
Nucleoside-triphosphatase (ITP) | H2O + ITP -> H+ + IDP + Phosphate | cytosol | 3.6.1.5 | WP_037689011.1 or WP_037691932.1 | -
Nucleoside triphosphate pyrophosphorylase (itp) | H2O + ITP -> H+ + IMP + Diphosphate | cytosol | 3.6.1.8 | WP_037692523.1 | -
Cytosine deaminase | Cytosine + H+ + H2O -> Ammonium + Uracil | cytosol | 3.5.4.1 | WP_037687973.1 or WP_037695084.1 or WP_037697417.1 or WP_078840306.1 | -
Uracil phosphoribosyltransferase | 5-Phospho-alpha-D-ribose 1-diphosphate + Uracil -> Diphosphate + UMP | cytosol | 2.4.2.9 | WP_037695091.1 or WP_037695323.1 | -
5'-nucleotidase (UMP) | H2O + UMP -> Phosphate + Uridine | cytosol | 3.1.3.5 | WP_037689942.1 or WP_037698419.1 or WP_037699244.1 | -
Uridine kinase  ATPUridine | ATP + Uridine -> ADP + H+ + UMP | cytosol | 2.7.1.48 | WP_037701609.1 | -
UMP kinase | ATP + UMP <-> ADP + UDP | cytosol | 2.7.4.4 | WP_037689812.1 or WP_037700172.1 | -
Uridine kinase (GTP:Uridine) | GTP + Uridine -> GDP + H+ + UMP | cytosol | 2.7.1.48 | WP_037701609.1 | -
Cytidylate kinase (CMP) | ATP + CMP <-> ADP + CDP | cytosol | 2.7.4.25 | WP_037700172.1 | -
Nucleoside-diphosphate kinase (ATP:CDP) | ATP + CDP <-> ADP + CTP | cytosol | 2.7.4.6 | WP_037698740.1 | -
Nucleoside-triphosphatase (CTP) | CTP + H2O -> CDP + H+ + Phosphate | cytosol | 3.6.1.5 | WP_037689011.1 or WP_037691932.1 | -
Ribonucleoside-diphosphate reductase (CDP) | CDP + Reduced thioredoxin -> DCDP + H2O + Oxidized thioredoxin | cytosol | 1.17.4.1 | WP_037689372.1 or WP_037701802.1 or (WP_037689032.1 and WP_037689620.1) | -
Cytidylate kinase (dCMP) | ATP + DCMP <-> ADP + DCDP | cytosol | 2.7.4.25 | WP_037700172.1 | -
Nucleoside-diphosphate kinase (ATP:dCDP) | ATP + DCDP <-> ADP + DCTP | cytosol | 2.7.4.6 | WP_037698740.1 | -
DCTP deaminase | DCTP + H+ + H2O -> DUTP + Ammonium | cytosol | 3.5.4.13 | WP_037695496.1 | -
DUTP diphosphatase | DUTP + H2O -> DUMP + H+ + Diphosphate | cytosol | 3.6.1.23 | WP_037701218.1 or WP_078840273.1 | -
5'-nucleotidase (dUMP) | DUMP + H2O -> Deoxyuridine + Phosphate | cytosol | 3.1.3.89 | WP_037689942.1 or WP_037698419.1 or WP_037699244.1 | -
Deoxyuridine kinase (ATP:Deoxyuridine) | ATP + Deoxyuridine -> ADP + DUMP + H+ | cytosol | 2.7.1.21 | WP_037701266.1 | -
Thymidylate synthase | DUMP + 5,10-Methylenetetrahydrofolate -> 7,8-Dihydrofolate + DTMP | cytosol | 2.1.1.45 | WP_037698409.1 | -
DTMP kinase | ATP + DTMP <-> ADP + DTDP | cytosol | 2.7.4.9 | WP_037690950.1 | -
Nucleoside-diphosphate kinase (ATP:dTDP) | ATP + DTDP <-> ADP + DTTP | cytosol | 2.7.4.6 | WP_037698740.1 | -
Nucleoside triphosphate pyrophosphorylase (dttp) | DTTP + H2O -> DTMP + H+ + Diphosphate | cytosol | 3.6.1.19 | WP_037694920.1 or WP_078840273.1 | -
5'-nucleotidase (dTMP) | DTMP + H2O -> Phosphate + Thymidine | cytosol | 3.1.3.89 | WP_037689942.1 or WP_037698419.1 or WP_037699244.1 | -
Thymidine kinase (ATP:thymidine) | ATP + Thymidine -> ADP + DTMP + H+ | cytosol | 2.7.1.21 | WP_037701266.1 | -
Thymidine phosphorylase | Phosphate + Thymidine <-> 2-Deoxy-D-ribose 1-phosphate + Thymine | cytosol | 2.4.2.4 | WP_037688352.1 | -
Purine-nucleoside phosphorylase (Deoxyadenosine) | Deoxyadenosine + Phosphate <-> 2-Deoxy-D-ribose 1-phosphate + Adenine | cytosol | 2.4.2.1 | WP_037688426.1 | -
Purine-nucleoside phosphorylase (Deoxyguanosine) | Deoxyguanosine + Phosphate <-> 2-Deoxy-D-ribose 1-phosphate + Guanine | cytosol | 2.4.2.4 | WP_037688426.1 | -
Purine-nucleoside phosphorylase (Deoxyinosine) | Deoxyinosine + Phosphate <-> 2-Deoxy-D-ribose 1-phosphate + Hypoxanthine | cytosol | 2.4.2.4 | WP_037688426.1 | -
Hypoxanthine dehydrogenase | H2O + Hypoxanthine + Nicotinamide adenine dinucleotide -> H+ + Nicotinamide adenine dinucleotide - reduced + Xanthine | cytosol | 1.17.1.4 | WP_037691962.1 or WP_037691965.1 | -
Purine-nucleoside phosphorylase (Xanthosine) | Phosphate + Xanthosine <-> Alpha-D-Ribose 1-phosphate + Xanthine | cytosol | 2.4.2.1 | WP_037688426.1 | -
Purine-nucleoside phosphorylase (Adenosine) | Adenosine + Phosphate <-> Adenine + Alpha-D-Ribose 1-phosphate | cytosol | 2.4.2.1 | WP_037688426.1 | -
Adenine phosphoribosyltransferase | Adenine + 5-Phospho-alpha-D-ribose 1-diphosphate -> AMP + Diphosphate | cytosol | 2.4.2.8 | WP_037695383.1 | -
Purine-nucleoside phosphorylase (Guanosine) | Guanosine + Phosphate <-> Guanine + Alpha-D-Ribose 1-phosphate | cytosol | 2.4.2.15 | WP_037688426.1 | -
Guanine deaminase | Guanine + H+ + H2O -> Ammonium + Xanthine | cytosol | 3.5.4.3 | WP_037695082.1 or WP_037698592.1 | -
Xanthine dehydrogenase | H2O + Nicotinamide adenine dinucleotide + Xanthine -> H+ + Nicotinamide adenine dinucleotide - reduced + Urate | cytosol | 1.17.1.4 | WP_037691962.1 or WP_037691965.1 | -
Xanthine phosphoribosyltransferase | 5-Phospho-alpha-D-ribose 1-diphosphate + Xanthine -> Diphosphate + Xanthosine 5'-phosphate | cytosol | 2.4.2.8 | WP_037695492.1 | -
5'-nucleotidase (XMP) | H2O + Xanthosine 5'-phosphate -> Phosphate + Xanthosine | cytosol | 3.1.3.5 | WP_037699244.1 | -
Guanine phosphoribosyltransferase | Guanine + 5-Phospho-alpha-D-ribose 1-diphosphate -> GMP + Diphosphate | cytosol | 2.4.2.8 | WP_037691158.1 or WP_037695492.1 | -
Guanylate kinase (GMP:ATP) | ATP + GMP <-> ADP + GDP | cytosol | 2.7.4.8 | WP_051956630.1 | -
5'-nucleotidase (GMP) | GMP + H2O -> Guanosine + Phosphate | cytosol | 3.1.3.5 | WP_037699244.1 | -
Purine-nucleoside phosphorylase (Inosine) | Inosine + Phosphate <-> Hypoxanthine + Alpha-D-Ribose 1-phosphate | cytosol | 2.4.2.15 | WP_037688426.1 | -
Hypoxanthine phosphoribosyltransferase (Hypoxanthine) | Hypoxanthine + 5-Phospho-alpha-D-ribose 1-diphosphate -> IMP + Diphosphate | cytosol | 2.4.2.8 | WP_037691158.1 or WP_037695492.1 | -
Uridylate kinase (dUMP) | ATP + DUMP <-> ADP + DUDP | cytosol | 2.7.4.9 | WP_037690950.1 | -
Nucleoside-diphosphate kinase (ATP:dUDP) | ATP + DUDP <-> ADP + DUTP | cytosol | 2.7.4.6 | WP_037698740.1 | -
Nucleoside triphosphate pyrophosphorylase (dctp) | DCTP + H2O -> DCMP + H+ + Diphosphate | cytosol | 3.6.1.65 | WP_037689091.1 or WP_037692917.1 or WP_037694920.1 or WP_037695509.1 or WP_078840273.1 or WP_078840355.1 | -
5'-nucleotidase (dCMP) | DCMP + H2O -> Deoxycytidine + Phosphate | cytosol | 3.1.3.89 | WP_037699244.1 | -
Nucleoside triphosphate pyrophosphorylase (ctp) | CTP + H2O -> CMP + H+ + Diphosphate | cytosol | 3.6.1.8 | WP_037689091.1 or WP_037692917.1 or WP_037694920.1 or WP_037695509.1 or WP_078840355.1 | -
Diguanylate cyclase | 2 GTP -> 2 Diphosphate + Cyclic diguanosine monophosphate | cytosol | - | WP_037688455.1 or WP_037690060.1 or WP_037692835.1 or WP_037692883.1 or WP_078840121.1 or WP_078840269.1 | -
GTP diphosphohydrolase | GTP + 2 H2O -> GMP + 2 H+ + 2 Phosphate | cytosol | 3.6.1.5 | WP_037695379.1 | -
GTP amine hydrolysis (spontaneous) | GTP + H+ + H2O -> Ammonium + XTP | cytosol | - | none (spontaneous) | -
Nucleoside triphosphate pyrophosphorylase (xtp) | H2O + XTP -> H+ + Diphosphate + Xanthosine 5'-phosphate | cytosol | 3.6.1.66 | WP_037692523.1 | -
Guanylate cyclase | GTP -> 3',5'-Cyclic GMP + Diphosphate | cytosol | 4.6.1.2 | WP_078839915.1 | -
3',5'-cyclic-nucleotide phosphodiesterase | 3',5'-Cyclic GMP + H2O -> GMP + H+ | cytosol | 3.1.4.35 | WP_037693343.1 | -
Linear diguanylate phosphodiesterase | H2O + 5-Phosphoguanylyl(3->5)guanosine -> 2 GMP + H+ | cytosol | - | - | -
Nucleoside-diphosphate kinase (ATP:GDP) | ATP + GDP <-> ADP + GTP | cytosol | 2.7.4.6 | WP_037698740.1 | -
Nucleoside-diphosphate kinase (ATP:UDP) | ATP + UDP <-> ADP + UTP | cytosol | 2.7.4.6 | WP_037698740.1 | -
Nucleoside triphosphate pyrophosphorylase (utp) | H2O + UTP -> H+ + Diphosphate + UMP | cytosol | 3.6.1.8 | WP_037694920.1 | -
Nicotinate-nucleotide adenylyltransferase | ATP + H+ + Nicotinate D-ribonucleotide <-> Deamino-NAD+ + Diphosphate | cytosol | 2.7.7.18 | WP_037697688.1 | -
5'-nucleotidase (XMP) | H2O + Xanthosine 5'-phosphate -> Phosphate + Xanthosine | periplasm | 3.1.3.5 | WP_051956647.1 | -
5'-nucleotidase (IMP) | H2O + IMP -> Inosine + Phosphate | periplasm | 3.1.3.5 | WP_051956647.1 | -
5'-nucleotidase (UMP) | H2O + UMP -> Phosphate + Uridine | periplasm | 3.1.3.5 | WP_051956647.1 | -
5'-nucleotidase (dCMP) | DCMP + H2O -> Deoxycytidine + Phosphate | periplasm | 3.1.3.89 | WP_051956647.1 | -
5'-nucleotidase (CMP) | CMP + H2O -> Cytidine + Phosphate | cytosol | 3.1.3.91 | WP_037699244.1 | -
Cytidine deaminase | Cytidine + H+ + H2O -> Ammonium + Uridine | cytosol | 3.5.4.5 | WP_037688350.1 | -
ATP:cytidine 5'-phosphotransferase | ATP + Cytidine -> ADP + CMP + H+ | cytosol | 2.7.1.48 | WP_037701609.1 | -
Cytidine kinase (GTP) | Cytidine + GTP -> CMP + GDP + H+ | cytosol | 2.7.1.48 | WP_037701609.1 | -
5'-nucleotidase (CMP) | CMP + H2O -> Cytidine + Phosphate | periplasm | 3.1.3.91 | WP_051956647.1 | -
5'-nucleotidase (dTMP) | DTMP + H2O -> Phosphate + Thymidine | periplasm | 3.1.3.89 | WP_051956647.1 | -
5'-nucleotidase (dAMP) | DAMP + H2O -> Deoxyadenosine + Phosphate | periplasm | 3.1.3.89 | WP_051956647.1 | -
5'-nucleotidase (AMP) | AMP + H2O -> Adenosine + Phosphate | cytosol | 3.1.3.5 | WP_037699244.1 | -
Adenosine deaminase | Adenosine + H+ + H2O -> Inosine + Ammonium | cytosol | 3.5.4.4 | WP_037688371.1 or WP_037689774.1 or WP_037697644.1 | -
Adenosine kinase | Adenosine + ATP -> ADP + AMP + H+ | cytosol | 2.7.1.74 | WP_037688021.1 or WP_037694020.1 | -
5'-nucleotidase (AMP) | AMP + H2O -> Adenosine + Phosphate | periplasm | 3.1.3.5 | WP_051956647.1 | -
5'-nucleotidase (dGMP) | DGMP + H2O -> Deoxyguanosine + Phosphate | periplasm | 3.1.3.89 | WP_051956647.1 | -
5'-nucleotidase (GMP) | GMP + H2O -> Guanosine + Phosphate | periplasm | 3.1.3.5 | WP_051956647.1 | -
Nucleoside-triphosphatase (GTP) | GTP + H2O -> GDP + H+ + Phosphate | cytosol | 3.6.5.6 | WP_037689011.1 or WP_037691932.1 | -
Nucleoside triphosphate pyrophosphorylase (gtp) | GTP + H2O -> GMP + H+ + Diphosphate | cytosol | 3.6.1.8 | WP_037693004.1 or WP_037694920.1 or WP_037696062.1 or WP_078840355.1 | -
Nucleoside triphosphate pyrophosphorylase (atp) | ATP + H2O -> AMP + H+ + Diphosphate | cytosol | 3.6.1.8 | WP_037694920.1 | -
Nucleoside triphosphate tripolyhydrolase | GTP + H2O -> Guanosine + Inorganic triphosphate | cytosol | - | WP_037698149.1 | -
Ribonucleoside-diphosphate reductase (ADP) | ADP + Reduced thioredoxin -> DADP + H2O + Oxidized thioredoxin | cytosol | 1.17.4.1 | WP_037689372.1 or WP_037701802.1 or (WP_037689032.1 and WP_037689620.1) | -
Deoxyadenylate kinase | ATP + DAMP <-> ADP + DADP | cytosol | 2.7.4.3 | WP_037688021.1 or WP_037702112.1 | -
Nucleoside-diphosphate kinase (ATP:dADP) | ATP + DADP <-> ADP + DATP | cytosol | 2.7.4.6 | WP_037698740.1 | -
Nucleoside triphosphate pyrophosphorylase (datp) | DATP + H2O -> DAMP + H+ + Diphosphate | cytosol | 3.6.1.19 | WP_037689091.1 or WP_037694920.1 | -
5'-nucleotidase (dAMP) | DAMP + H2O -> Deoxyadenosine + Phosphate | cytosol | 3.1.3.89 | WP_037699244.1 | -
Deoxyadenosine deaminase | Deoxyadenosine + H+ + H2O -> Deoxyinosine + Ammonium | cytosol | 3.5.4.4 | WP_037689774.1 or WP_037697644.1 | -
Ribonucleoside-diphosphate reductase (GDP) | GDP + Reduced thioredoxin -> DGDP + H2O + Oxidized thioredoxin | cytosol | 1.17.4.1 | WP_037689372.1 or WP_037701802.1 or (WP_037689032.1 and WP_037689620.1) | -
Deoxyguanylate kinase (dGMP:ATP) | ATP + DGMP <-> ADP + DGDP | cytosol | 2.7.4.8 | WP_051956630.1 | -
Nucleoside-diphosphate kinase (ATP:dGDP) | ATP + DGDP <-> ADP + DGTP | cytosol | 2.7.4.6 | WP_037698740.1 | -
Nucleoside triphosphate pyrophosphorylase (dgtp) | DGTP + H2O -> DGMP + H+ + Diphosphate | cytosol | 3.6.1.19 | WP_037693004.1 or WP_037694920.1 or WP_037696062.1 or WP_078840355.1 | -
5'-nucleotidase (dGMP) | DGMP + H2O -> Deoxyguanosine + Phosphate | cytosol | 3.1.3.89 | WP_037699244.1 | -
Nucleoside triphosphate tripolyhydrolase | DGTP + H2O -> Deoxyguanosine + Inorganic triphosphate | cytosol | 3.1.5.1 | WP_037698149.1 | -
Ribonucleoside-diphosphate reductase (UDP) | Reduced thioredoxin + UDP -> DUDP + H2O + Oxidized thioredoxin | cytosol | 1.17.4.1 | WP_037689372.1 or WP_037701802.1 or (WP_037689032.1 and WP_037689620.1) | -
Ribonucleoside-triphosphate reductase (ATP) (flavodoxin) | ATP + Flavodoxin (reduced) - obsolete -> DATP + H2O + Flavodoxin (oxidized) - obsolete | cytosol | - | - | -